Pinene, camphor and geraniol degradation - Ralstonia solanacearum PSI07
KEGG pathway rsl00907
Organism: Ralstonia solanacearum PSI07 (Prokaryotes > Bacteria > Betaproteobacteria > Ralstonia)
Projected from a reference pathway through KEGG orthologs, so not all of it need apply to this organism.
Class: Metabolism > Metabolism of terpenoids and polyketides

Reactions
- 3-Hydroxy-3-(4-methylpent-3-en-1-yl)glutaryl-CoA => 7-Methyl-3-oxo-6-octenoyl-CoA. 3-Hydroxy-3-(4-methylpent-3-en-1-yl)glutaryl-CoA <=> 7-Methyl-3-oxo-6-octenoyl-CoA + Acetate (R08090, EC 4.1.3.4). Catalysed by hydroxymethylglutaryl-CoA lyase: RPSI07_3153.
- 7-Methyl-3-oxo-6-octenoyl-CoA => 5-Methylhex-4-enoyl-CoA. 7-Methyl-3-oxo-6-octenoyl-CoA + CoA <=> 5-Methylhex-4-enoyl-CoA + Acetyl-CoA (R08091, EC 2.3.1.16). Catalysed by acetyl-CoA acyltransferase: fadA (RPSI07_2893).
- (2E)-5-Methylhexa-2,4-dienoyl-CoA => 3-Hydroxy-5-methylhex-4-enoyl-CoA. (2E)-5-Methylhexa-2,4-dienoyl-CoA + H2O <=> 3-Hydroxy-5-methylhex-4-enoyl-CoA (R08093, EC 4.2.1.17). Catalysed by enoyl-CoA hydratase: paaF (RPSI07_0632).
- 5-Methyl-3-oxo-4-hexenoyl-CoA => 3-Methylcrotonyl-CoA. 5-Methyl-3-oxo-4-hexenoyl-CoA + CoA <=> 3-Methylcrotonyl-CoA + Acetyl-CoA (R08095, EC 2.3.1.16). Catalysed by acetyl-CoA acyltransferase: fadA.
- cis-2-Methyl-5-isopropylhexa-2,5-dienoyl-CoA => 3-Hydroxy-2,6-dimethyl-5-methylene-heptanoyl-CoA. cis-2-Methyl-5-isopropylhexa-2,5-dienoyl-CoA + H2O <=> 3-Hydroxy-2,6-dimethyl-5-methylene-heptanoyl-CoA (R06411, EC 4.2.1.17). Catalysed by enoyl-CoA hydratase: paaF.
- trans-2-Methyl-5-isopropylhexa-2,5-dienoyl-CoA => 3-Hydroxy-2,6-dimethyl-5-methylene-heptanoyl-CoA. trans-2-Methyl-5-isopropylhexa-2,5-dienoyl-CoA + H2O <=> 3-Hydroxy-2,6-dimethyl-5-methylene-heptanoyl-CoA (R06412, EC 4.2.1.17). Catalysed by enoyl-CoA hydratase: paaF.
